Oxidoreductases: acting on the CH-NH group of donors (EC 1.5) in the metabolic network seed_Seed243274_1 of Thermotoga maritima (strain ATCC 43589 / DSM 3109 / JCM 10099 / NBRC 100826 / MSB8)

- L-Proline:NADP+ 5-oxidoreductase (rxn00931): L-proline + NADP(+) <=> (S)-1-pyrroline-5-carboxylate + NADPH + 2 H(+) [cytoplasm]. Genes: peg.572. EC 1.5.1.2
- L-Proline:NAD+ 5-oxidoreductase (rxn00929): L-proline + NAD(+) <=> NADH + (S)-1-pyrroline-5-carboxylate + 2 H(+) [cytoplasm]. Genes: peg.572. EC 1.5.1.2
- 5-methyltetrahydrofolate:NAD+ oxidoreductase (rxn04954): NADH + (6R)-5,10-methylene-5,6,7,8-tetrahydrofolate + H(+) <=> (6S)-5-methyl-5,6,7,8-tetrahydrofolate + NAD(+) [cytoplasm]. Genes: peg.267. EC 1.5.1.54
- 5-methyltetrahydrofolate:NADP+ oxidoreductase (rxn00910): (6R)-5,10-methylene-5,6,7,8-tetrahydrofolate + NADPH + H(+) <=> (6S)-5-methyl-5,6,7,8-tetrahydrofolate + NADP(+) [cytoplasm]. Genes: peg.267. EC 1.5.1.53, 1.5.1.20
- 5,10-methylenetetrahydrofolate:NADP+ oxidoreductase (rxn00907): (6R)-5,10-methylene-5,6,7,8-tetrahydrofolate + NADP(+) <=> (6R)-5,10-methenyltetrahydrofolate + NADPH [cytoplasm]. Genes: peg.1748. EC 1.5.1.5
- 5,6,7,8-tetrahydrofolate:NADP+ oxidoreductase (rxn00686): (6S)-5,6,7,8-tetrahydrofolate + NADP(+) <=> NADPH + H(+) + 7,8-dihydrofolate [cytoplasm]. Genes: peg.1625. EC 1.5.1.3
- dihydrofolate:NADP+ oxidoreductase (rxn01602): NADP(+) + 7,8-dihydrofolate <=> NADPH + H(+) + folate [cytoplasm]. Genes: peg.1625. EC 1.5.1.3
